Phytohormone action > abscisic acid > biosynthesis > neoxanthin cleavage protein
Lupinus albus, MapMan bin assignment (PLAZA 5.0)

Identifier: 11.1.1.4
Parent bin: Phytohormone action > abscisic acid > biosynthesis

Genes assigned to this bin (4):
- Lalb_Chr07g0187641
- Lalb_Chr20g0108901
- Lalb_Chr21g0313301
- Lalb_Chr25g0285361
